Starch and sucrose metabolism in Bacillus marisflavi JCM 11544
Subsystem of EMBL GEMs Bacillus marisflavi JCM 11544, a genome-scale metabolic model of Bacillus marisflavi JCM 11544. It holds 4 reactions and 3 genes.
The model file names no subsystems; reactions are grouped by the subsystem or pathway that their identifiers have in BiGG, VMH, KEGG or MetaCyc, so a group may be only a fragment of its pathway.

1. Beta-glucoside kinase (BGLK)
   ATP + H2O + Cellobiose → ADP + D-Glucose 6-phosphate + D-Glucose + H+  (cytosol)
   Genes: WP_082347050.1

2. Beta-fructofuranosidase (FFSD1r)
   H2O + Alpha,alpha'-Trehalose 6-phosphate → D-Fructose + D-Glucose 6-phosphate  (cytosol)
   Genes: WP_048004727.1

3. Maltose 6  phosphate glucosidase (MAL6PG), EC 3.2.1.122
   H2O + Maltose 6'-phosphate → D-Glucose 6-phosphate + D-Glucose  (cytosol)
   Genes: WP_048004727.1

4. Alpha glucosidase (MALT), EC 3.2.1.20
   H2O + Maltose → 2 D-Glucose  (cytosol)
   Genes: WP_053426521.1

Genes: WP_082347050.1, WP_048004727.1, WP_053426521.1